Organism: Emcibacter nanhaiensis. Proteins placed by automatic annotation (unreviewed entries).

Sub-pathway: IMP from 5-formamido-1-(5-phospho-D-ribosyl)imidazole-4-carboxamide
Step 1 of 1: IMP cyclohydrolase (EC 3.5.4.10); phosphoribosylaminoimidazolecarboxamide formyltransferase (EC 2.1.2.3). Genes: purH (FIV46_04335, A0A501PNB0)
  IMP + H2O = 5-formamido-1-(5-phospho-D-ribosyl)imidazole-4-carboxamide [RHEA:18445]
  (6R)-10-formyltetrahydrofolate + 5-amino-1-(5-phospho-beta-D-ribosyl)imidazole-4-carboxamide = 5-formamido-1-(5-phospho-D-ribosyl)imidazole-4-carboxamide + (6S)-5,6,7,8-tetrahydrofolate [RHEA:22192]

Sub-pathway: N(1)-(5-phospho-D-ribosyl)glycinamide from 5-phospho-alpha-D-ribose 1-diphosphate
Step 1 of 2: amidophosphoribosyltransferase (EC 2.4.2.14). Genes: purF (FIV46_02345, A0A501PT67)
  5-phospho-beta-D-ribosylamine + L-glutamate + diphosphate = 5-phospho-alpha-D-ribose 1-diphosphate + L-glutamine + H2O [RHEA:14905]
Step 2 of 2: phosphoribosylamine--glycine ligase (EC 6.3.4.13). Genes: purD (FIV46_06810, A0A501PQE3)
  5-phospho-beta-D-ribosylamine + glycine + ATP = N(1)-(5-phospho-beta-D-ribosyl)glycinamide + ADP + phosphate + H(+) [RHEA:17453]

Sub-pathway: N(2)-formyl-N(1)-(5-phospho-D-ribosyl)glycinamide from N(1)-(5-phospho-D-ribosyl)glycinamide (10-formyl THF route)
Step 1 of 1: phosphoribosylglycinamide formyltransferase 1 (EC 2.1.2.2). Genes: purN (FIV46_03150, A0A501PRL7)
  N(1)-(5-phospho-beta-D-ribosyl)glycinamide + (6R)-10-formyltetrahydrofolate = N(2)-formyl-N(1)-(5-phospho-beta-D-ribosyl)glycinamide + (6S)-5,6,7,8-tetrahydrofolate + H(+) [RHEA:15053]

Sub-pathway: 5-amino-1-(5-phospho-D-ribosyl)imidazole from N(2)-formyl-N(1)-(5-phospho-D-ribosyl)glycinamide
Step 1 of 2: phosphoribosylformylglycinamidine synthase (EC 6.3.5.3). Genes: purS (FIV46_14245, A0A501PAM4), purL (FIV46_14255, A0A501PB68)
  N(2)-formyl-N(1)-(5-phospho-beta-D-ribosyl)glycinamide + L-glutamine + ATP + H2O = 2-formamido-N(1)-(5-O-phospho-beta-D-ribosyl)acetamidine + L-glutamate + ADP + phosphate + H(+) [RHEA:17129]
Step 1 of 2: phosphoribosylformylglycinamidine synthase (EC 6.3.5.3); glutaminase (EC 3.5.1.2). Genes: purQ (FIV46_14250, A0A501PBD3)
  N(2)-formyl-N(1)-(5-phospho-beta-D-ribosyl)glycinamide + L-glutamine + ATP + H2O = 2-formamido-N(1)-(5-O-phospho-beta-D-ribosyl)acetamidine + L-glutamate + ADP + phosphate + H(+) [RHEA:17129]
  L-glutamine + H2O = L-glutamate + NH4(+) [RHEA:15889]
Step 2 of 2: phosphoribosylformylglycinamidine cyclo-ligase (EC 6.3.3.1). Genes: purM (FIV46_03145, A0A501PSQ9)
  2-formamido-N(1)-(5-O-phospho-beta-D-ribosyl)acetamidine + ATP = 5-amino-1-(5-phospho-beta-D-ribosyl)imidazole + ADP + phosphate + H(+) [RHEA:23032]

Sub-pathway: 5-amino-1-(5-phospho-D-ribosyl)imidazole-4-carboxylate from 5-amino-1-(5-phospho-D-ribosyl)imidazole (N5-CAIR route)
Step 1 of 2: 5-(carboxyamino)imidazole ribonucleotide synthase (EC 6.3.4.18). Genes: purK (FIV46_16825, A0A501PCS0)
  5-amino-1-(5-phospho-beta-D-ribosyl)imidazole + hydrogencarbonate + ATP = 5-carboxyamino-1-(5-phospho-D-ribosyl)imidazole + ADP + phosphate + 2 H(+) [RHEA:19317]
Step 2 of 2: 5-(carboxyamino)imidazole ribonucleotide mutase (EC 5.4.99.18). Genes: purE (FIV46_16830, A0A501PCM9)
  5-carboxyamino-1-(5-phospho-D-ribosyl)imidazole + H(+) = 5-amino-1-(5-phospho-D-ribosyl)imidazole-4-carboxylate [RHEA:13193]

Sub-pathway: 5-amino-1-(5-phospho-D-ribosyl)imidazole-4-carboxamide from 5-amino-1-(5-phospho-D-ribosyl)imidazole-4-carboxylate
Step 1 of 2: phosphoribosylaminoimidazolesuccinocarboxamide synthase (EC 6.3.2.6). Genes: purC (FIV46_14240, A0A501PBP0)
  5-amino-1-(5-phospho-D-ribosyl)imidazole-4-carboxylate + L-aspartate + ATP = (2S)-2-[5-amino-1-(5-phospho-beta-D-ribosyl)imidazole-4-carboxamido]succinate + ADP + phosphate + 2 H(+) [RHEA:22628]
Step 2 of 2: adenylosuccinate lyase (EC 4.3.2.2). Genes: FIV46_14225 (A0A501PB15)
  N(6)-(1,2-dicarboxyethyl)-AMP = fumarate + AMP [RHEA:16853]
  (2S)-2-[5-amino-1-(5-phospho-beta-D-ribosyl)imidazole-4-carboxamido]succinate = 5-amino-1-(5-phospho-beta-D-ribosyl)imidazole-4-carboxamide + fumarate [RHEA:23920]

Sub-pathway: formate from 10-formyl-5,6,7,8-tetrahydrofolate
Step 1 of 1: formyltetrahydrofolate deformylase (EC 3.5.1.10). Genes: purU (FIV46_17295, A0A501PBV2)
  (6R)-10-formyltetrahydrofolate + H2O = (6S)-5,6,7,8-tetrahydrofolate + formate + H(+) [RHEA:19833]

Pathway: IMP biosynthesis via de novo pathway (purine metabolism) in Emcibacter nanhaiensis.
